# beta-Alanine metabolism - Neisseria animalis
KEGG pathway naq00410
Organism: Neisseria animalis (Prokaryotes > Bacteria > Betaproteobacteria > Neisseria)
The steps and any description are KEGG's general ones. This genome's genes are matched to them by orthology.
Class: Metabolism > Metabolism of other amino acids

## Reactions
3-Oxopropanoate => Acetyl-CoA. 3-Oxopropanoate + CoA + NAD+ <=> Acetyl-CoA + CO2 + NADH + H+ (R00705, EC 1.2.1.18, 1.2.1.27). Catalysed by malonate-semialdehyde dehydrogenase (acetylating) / methylmalonate-semialdehyde dehydrogenase: mmsA (D0T90_02360).
3-Oxopropanoate => Acetyl-CoA. 3-Oxopropanoate + CoA + NADP+ <=> Acetyl-CoA + CO2 + NADPH + H+ (R00706, EC 1.2.1.18). Catalysed by malonate-semialdehyde dehydrogenase (acetylating) / methylmalonate-semialdehyde dehydrogenase: mmsA.
beta-Alanine <=> 3-Oxopropanoate. beta-Alanine + 2-Oxoglutarate <=> 3-Oxopropanoate + L-Glutamate (R00908, EC 2.6.1.19). Catalysed by 4-aminobutyrate aminotransferase: gabT (D0T90_04820).
beta-Alanine => Pantothenate. ATP + (R)-Pantoate + beta-Alanine <=> AMP + Diphosphate + Pantothenate (R02473, EC 6.3.2.1). Catalysed by pantoate--beta-alanine ligase: D0T90_09835.
L-Aspartate => beta-Alanine. L-Aspartate <=> beta-Alanine + CO2 (R00489, EC 4.1.1.11). Catalysed by aspartate 1-decarboxylase: D0T90_10415.
3-Aminopropanal => beta-Alanine. 3-Aminopropanal + NAD+ + H2O <=> beta-Alanine + NADH + H+ (R00904, EC 1.2.1.3). Catalysed by aldehyde dehydrogenase (NAD+): D0T90_07360.
4-Aminobutyraldehyde => 4-Aminobutanoate. 4-Aminobutyraldehyde + NAD+ + H2O <=> 4-Aminobutanoate + NADH + H+ (R02549, EC 1.2.1.3). Catalysed by aldehyde dehydrogenase (NAD+): D0T90_07360.
